Organism: Paraburkholderia fynbosensis. Proteins placed by automatic annotation (unreviewed entries).

Member: D-alanine--D-alanine ligase (EC 6.3.2.4). Genes: ddl (LMG27177_00616, A0A6J5FFE7)
  2 D-alanine + ATP = D-alanyl-D-alanine + ADP + phosphate + H(+) [RHEA:11224]
Member: UDP-N-acetylmuramate dehydrogenase (EC 1.3.1.98). Genes: murB (LMG27177_00870, A0A6J5FH19)
  UDP-N-acetyl-alpha-D-muramate + NADP(+) = UDP-N-acetyl-3-O-(1-carboxyvinyl)-alpha-D-glucosamine + NADPH + H(+) [RHEA:12248]
Member: glutamate racemase (EC 5.1.1.3). Genes: murI_2 (LMG27177_00568, A0A6J5FEF3)
  L-glutamate = D-glutamate [RHEA:12813]
Member: UDP-N-acetylmuramoyl-L-alanine--D-glutamate ligase (EC 6.3.2.9). Genes: murD (LMG27177_00612, A0A6J5FIK1)
  UDP-N-acetyl-alpha-D-muramoyl-L-alanine + D-glutamate + ATP = UDP-N-acetyl-alpha-D-muramoyl-L-alanyl-D-glutamate + ADP + phosphate + H(+) [RHEA:16429]
Member: UDP-N-acetylglucosamine 1-carboxyvinyltransferase (EC 2.5.1.7). Genes: murA (LMG27177_05518, A0A6J5GMW8)
  phosphoenolpyruvate + UDP-N-acetyl-alpha-D-glucosamine = UDP-N-acetyl-3-O-(1-carboxyvinyl)-alpha-D-glucosamine + phosphate [RHEA:18681]
Member: UDP-N-acetylmuramate--L-alanine ligase (EC 6.3.2.8). Genes: murC (LMG27177_00615, A0A6J5FJ96)
  UDP-N-acetyl-alpha-D-muramate + L-alanine + ATP = UDP-N-acetyl-alpha-D-muramoyl-L-alanine + ADP + phosphate + H(+) [RHEA:23372]
Member: UDP-N-acetylmuramoyl-L-alanyl-D-glutamate--2,6-diaminopimelate ligase (EC 6.3.2.13). Genes: murE (LMG27177_00609, A0A6J5FJS2)
  UDP-N-acetyl-alpha-D-muramoyl-L-alanyl-D-glutamate + meso-2,6-diaminopimelate + ATP = UDP-N-acetyl-alpha-D-muramoyl-L-alanyl-gamma-D-glutamyl-meso-2,6-diaminopimelate + ADP + phosphate + H(+) [RHEA:23676]
Member: peptidoglycan glycosyltransferase (EC 2.4.99.28). Genes: mtgA_1 (LMG27177_00078, A0A6J5FDN8), mtgA_2 (LMG27177_00667, A0A6J5FFG9), ftsW (LMG27177_00613, A0A6J5FGJ2), LMG27177_01773 (A0A6J5FTC1), mrdB (LMG27177_02848, A0A6J5G1K8), mrcA_1 (LMG27177_05478, A0A6J5GQ54), mrcA_2 (LMG27177_06525, A0A6J5GY16)
  [GlcNAc-(1->4)-Mur2Ac(oyl-L-Ala-gamma-D-Glu-L-Lys-D-Ala-D-Ala)](n)-di-trans,octa-cis-undecaprenyl diphosphate + beta-D-GlcNAc-(1->4)-Mur2Ac(oyl-L-Ala-gamma-D-Glu-L-Lys-D-Ala-D-Ala)-di-trans,octa-cis-undecaprenyl diphosphate = [GlcNAc-(1->4)-Mur2Ac(oyl-L-Ala-gamma-D-Glu-L-Lys-D-Ala-D-Ala)](n+1)-di-trans,octa-cis-undecaprenyl diphosphate + di-trans,octa-cis-undecaprenyl diphosphate + H(+) [RHEA:23708]
Member: UDP-N-acetylmuramoyl-tripeptide--D-alanyl-D-alanine ligase (EC 6.3.2.10). Genes: murF (LMG27177_00610, A0A6J5FJ91)
  D-alanyl-D-alanine + UDP-N-acetyl-alpha-D-muramoyl-L-alanyl-gamma-D-glutamyl-meso-2,6-diaminopimelate + ATP = UDP-N-acetyl-alpha-D-muramoyl-L-alanyl-gamma-D-glutamyl-meso-2,6-diaminopimeloyl-D-alanyl-D-alanine + ADP + phosphate + H(+) [RHEA:28374]
Member: phospho-N-acetylmuramoyl-pentapeptide-transferase (EC 2.7.8.13). Genes: mraY (LMG27177_00611, A0A6J5FFD7)
  UDP-N-acetyl-alpha-D-muramoyl-L-alanyl-gamma-D-glutamyl-meso-2,6-diaminopimeloyl-D-alanyl-D-alanine + di-trans,octa-cis-undecaprenyl phosphate = di-trans,octa-cis-undecaprenyl diphospho-N-acetyl-alpha-D-muramoyl-L-alanyl-D-glutamyl-meso-2,6-diaminopimeloyl-D-alanyl-D-alanine + UMP [RHEA:28386]
Member: undecaprenyldiphospho-muramoylpentapeptide beta-N-acetylglucosaminyltransferase (EC 2.4.1.227). Genes: murG (LMG27177_00614, A0A6J5FJT1)
  di-trans,octa-cis-undecaprenyl diphospho-N-acetyl-alpha-D-muramoyl-L-alanyl-D-glutamyl-meso-2,6-diaminopimeloyl-D-alanyl-D-alanine + UDP-N-acetyl-alpha-D-glucosamine = di-trans,octa-cis-undecaprenyl diphospho-[N-acetyl-alpha-D-glucosaminyl-(1->4)]-N-acetyl-alpha-D-muramoyl-L-alanyl-D-glutamyl-meso-2,6-diaminopimeloyl-D-alanyl-D-alanine + UDP + H(+) [RHEA:31227]
Other members. Genes: penA_1 (LMG27177_00608, A0A6J5FGI1), murJ (LMG27177_00876, A0A6J5FLI0), penA_2 (LMG27177_02590, A0A6J5FXB0), mrdA (LMG27177_02849, A0A6J5G622), penA_3 (LMG27177_03082, A0A6J5G867), dacA (LMG27177_05188, A0A6J5GL26)

Pathway: peptidoglycan biosynthesis (cell wall biogenesis) in Paraburkholderia fynbosensis.
